Organism: Solanum lycopersicum
Source: MapMan bin assignment (PLAZA 5.0)

Genes assigned to this bin (1):
- LOC101259227 (psbP-like protein 1, chloroplastic)

MapMan bin: Photosynthesis > photophosphorylation > photosystem II > repair and reassembly cycle > repair factor (PPL1)
Identifier: 1.1.1.4.4
Parent bin: Photosynthesis > photophosphorylation > photosystem II > repair and reassembly cycle
